# Citrate cycle (TCA cycle) - Halorarum halophilum
KEGG pathway halg00020
Organism: Halorarum halophilum (Prokaryotes > Archaea > Methanobacteriota > Halorarum)
Derived from the reference map by orthology, which does not show that the pathway is active here.
Class: Metabolism > Carbohydrate metabolism

The citrate cycle (TCA cycle, Krebs cycle) is an important aerobic pathway for the final steps of the oxidation of carbohydrates and fatty acids. The cycle starts with acetyl-CoA, the activated form of acetate, derived from glycolysis and pyruvate oxidation for carbohydrates and from beta oxidation of fatty acids. The two-carbon acetyl group in acetyl-CoA is transferred to the four-carbon compound of oxaloacetate to form the six-carbon compound of citrate. In a series of reactions two carbons in citrate are oxidized to CO2 and the reaction pathway supplies NADH for use in the oxidative phosphorylation and other metabolic processes. The pathway also supplies important precursor metabolites including 2-oxoglutarate. At the end of the cycle the remaining four-carbon part is transformed back to oxaloacetate. According to the genome sequence data, many organisms seem to lack genes for the full cycle, but contain genes for specific segments.

Citrate cycle (TCA cycle, Krebs cycle) (module M00009, complete in this genome):
1) Acetyl-CoA + Oxaloacetate <=> Citrate. Citrate + CoA <=> Acetyl-CoA + H2O + Oxaloacetate (R00351, EC 2.3.3.1, 2.3.3.5). Catalysed by citrate synthase: HUG10_04070, HUG10_17080.
2) Citrate <=> Isocitrate. Citrate <=> cis-Aconitate + H2O (R01325, EC 4.2.1.3). Catalysed by aconitate hydratase: HUG10_10680. Then: Isocitrate <=> cis-Aconitate + H2O (R01900, EC 4.2.1.3). Catalysed by aconitate hydratase: HUG10_10680. Alternatively: Citrate <=> Isocitrate (R01324, EC 4.2.1.3). Catalysed by aconitate hydratase: HUG10_10680.
3) Isocitrate => 2-Oxoglutarate. Isocitrate + NADP+ <=> Oxalosuccinate + NADPH + H+ (R01899, EC 1.1.1.42). Catalysed by isocitrate dehydrogenase: icd (HUG10_01580). Then: Oxalosuccinate <=> 2-Oxoglutarate + CO2 (R00268, EC 1.1.1.42). Catalysed by isocitrate dehydrogenase: icd. Alternatively: Isocitrate + NADP+ <=> 2-Oxoglutarate + CO2 + NADPH + H+ (R00267, EC 1.1.1.42). Catalysed by isocitrate dehydrogenase: icd.
4) 2-Oxoglutarate + Enzyme N6-(lipoyl)lysine => [Dihydrolipoyllysine-residue succinyltransferase] S-succinyldihydrolipoyllysine. Reaction R00621 then R03316 or R01700. No gene is listed for this step.
5) [Dihydrolipoyllysine-residue succinyltransferase] S-succinyldihydrolipoyllysine <=> Succinyl-CoA + Enzyme N6-(dihydrolipoyl)lysine. Reaction R02570. No gene is listed for this step.
6) Enzyme N6-(dihydrolipoyl)lysine <=> Enzyme N6-(lipoyl)lysine. Enzyme N6-(dihydrolipoyl)lysine + NAD+ <=> Enzyme N6-(lipoyl)lysine + NADH + H+ (R07618, EC 1.8.1.4). Catalysed by dihydrolipoyl dehydrogenase: lpdA (HUG10_12640), lpdA (HUG10_15105).
Alternative to steps 4-5: 2-Oxoglutarate <=> Succinyl-CoA. 2 Reduced ferredoxin + Succinyl-CoA + CO2 + 2 H+ <=> 2 Oxidized ferredoxin + 2-Oxoglutarate + CoA (R01197, EC 1.2.7.11, 1.2.7.3). Catalysed by 2-oxoglutarate/2-oxoacid ferredoxin oxidoreductase subunit alpha: HUG10_18045; 2-oxoglutarate/2-oxoacid ferredoxin oxidoreductase subunit beta: HUG10_18040.
7) Succinyl-CoA <=> Succinate. ATP + Succinate + CoA <=> ADP + Orthophosphate + Succinyl-CoA (R00405, EC 6.2.1.5). Catalysed by succinyl-CoA synthetase alpha subunit: sucD (HUG10_08675); succinyl-CoA synthetase beta subunit: sucC (HUG10_08670).
8) Succinate <=> Fumarate. Quinone + Succinate <=> Hydroquinone + Fumarate (R02164, EC 1.3.5.1). Catalysed by succinate dehydrogenase flavoprotein subunit: HUG10_04845; succinate dehydrogenase iron-sulfur subunit: HUG10_04850; succinate dehydrogenase cytochrome b subunit: sdhC (HUG10_04860); succinate dehydrogenase membrane anchor subunit: HUG10_04855.
9) Fumarate <=> (S)-Malate. (S)-Malate <=> Fumarate + H2O (R01082, EC 4.2.1.2). Catalysed by fumarate hydratase, class II: HUG10_04075.
10) (S)-Malate <=> Oxaloacetate. (S)-Malate + NAD+ <=> Oxaloacetate + NADH + H+ (R00342, EC 1.1.1.37). Catalysed by malate dehydrogenase: HUG10_13200, HUG10_15135.

Pyruvate oxidation, pyruvate => acetyl-CoA (module M00307, complete in this genome):
1) Pyruvate + Thiamin diphosphate => 2-(alpha-Hydroxyethyl)thiamine diphosphate. Pyruvate + Thiamin diphosphate <=> 2-(alpha-Hydroxyethyl)thiamine diphosphate + CO2 (R00014, EC 1.2.4.1). Catalysed by pyruvate dehydrogenase E1 component subunit alpha: HUG10_17875, HUG10_06880, HUG10_09770, HUG10_15120, pdhA (HUG10_02365), pdhA (HUG10_12115); pyruvate dehydrogenase E1 component subunit beta: HUG10_15115, HUG10_06885, HUG10_12110, HUG10_02360.
2) 2-(alpha-Hydroxyethyl)thiamine diphosphate + Enzyme N6-(lipoyl)lysine <=> [Dihydrolipoyllysine-residue acetyltransferase] S-acetyldihydrolipoyllysine + Thiamin diphosphate (R03270, EC 1.2.4.1). Catalysed by pyruvate dehydrogenase E1 component subunit alpha: HUG10_17875, HUG10_06880, HUG10_09770, HUG10_15120, pdhA; pyruvate dehydrogenase E1 component subunit beta: HUG10_15115, HUG10_06885, HUG10_12110, HUG10_02360.
3) [Dihydrolipoyllysine-residue acetyltransferase] S-acetyldihydrolipoyllysine <=> Acetyl-CoA + Enzyme N6-(dihydrolipoyl)lysine. Acetyl-CoA + Enzyme N6-(dihydrolipoyl)lysine <=> CoA + [Dihydrolipoyllysine-residue acetyltransferase] S-acetyldihydrolipoyllysine (R02569, EC 2.3.1.12). Catalysed by pyruvate dehydrogenase E2 component (dihydrolipoyllysine-residue acetyltransferase): HUG10_06890, HUG10_15110, HUG10_12105.
Alternative to steps 1-3: Pyruvate => Acetyl-CoA. Pyruvate + CoA + NAD+ <=> Acetyl-CoA + CO2 + NADH + H+ (R00209, EC 1.2.1.104). Catalysed by pyruvate dehydrogenase E1 component subunit alpha: HUG10_17875, HUG10_06880, HUG10_09770, HUG10_15120, pdhA; pyruvate dehydrogenase E1 component subunit beta: HUG10_15115, HUG10_06885, HUG10_12110, HUG10_02360; dihydrolipoyl dehydrogenase: lpdA; pyruvate dehydrogenase E2 component (dihydrolipoyllysine-residue acetyltransferase): HUG10_06890, HUG10_15110, HUG10_12105. Alternatively: 2 Reduced ferredoxin + Acetyl-CoA + CO2 + 2 H+ <=> 2 Oxidized ferredoxin + Pyruvate + CoA (R01196, EC 1.2.7.1, 1.2.7.11). Catalysed by pyruvate ferredoxin oxidoreductase alpha subunit: HUG10_05790; pyruvate ferredoxin oxidoreductase beta subunit: HUG10_05795; 2-oxoglutarate/2-oxoacid ferredoxin oxidoreductase subunit alpha: HUG10_18045; 2-oxoglutarate/2-oxoacid ferredoxin oxidoreductase subunit beta: HUG10_18040.
4) Enzyme N6-(dihydrolipoyl)lysine <=> Enzyme N6-(lipoyl)lysine. Reaction R07618 (lpdA), as in step 6 of module M00009.

Further reactions:
Oxaloacetate => Phosphoenolpyruvate. ATP + Oxaloacetate <=> ADP + Phosphoenolpyruvate + CO2 (R00341, EC 4.1.1.49). Catalysed by phosphoenolpyruvate carboxykinase (ATP): HUG10_04005.

Compounds on the reference map, across all species:
Pyruvate; Acetyl-CoA; 2-Oxoglutarate; Oxaloacetate; Succinate; Thiamin diphosphate; Phosphoenolpyruvate; Succinyl-CoA; Fumarate; (S)-Malate; Citrate; Isocitrate; cis-Aconitate; 2-(alpha-Hydroxyethyl)thiamine diphosphate; Oxalosuccinate; 3-Carboxy-1-hydroxypropyl-ThPP; Enzyme N6-(lipoyl)lysine; Enzyme N6-(dihydrolipoyl)lysine; [Dihydrolipoyllysine-residue succinyltransferase] S-succinyldihydrolipoyllysine; [Dihydrolipoyllysine-residue acetyltransferase] S-acetyldihydrolipoyllysine

Modules complete in this genome:
Citrate cycle, first carbon oxidation, oxaloacetate => 2-oxoglutarate (M00010)
Citrate cycle, second carbon oxidation, 2-oxoglutarate => oxaloacetate (M00011)
Gluconeogenesis, oxaloacetate => fructose-6P (M00003)
Citrate cycle (TCA cycle, Krebs cycle) (M00009)
Pyruvate oxidation, pyruvate => acetyl-CoA (M00307)
Methylcitrate cycle (M00982)

Related pathways:
Glycolysis / Gluconeogenesis; Ascorbate and aldarate metabolism; Fatty acid biosynthesis; Fatty acid degradation; Oxidative phosphorylation; Arginine biosynthesis; Alanine, aspartate and glutamate metabolism; Valine, leucine and isoleucine degradation; Tyrosine metabolism; D-Amino acid metabolism; Glyoxylate and dicarboxylate metabolism
